A KEGG organism pathway
Organism: Erythrobacter sp. THAF29 (Prokaryotes > Bacteria > Alphaproteobacteria > Erythrobacter)
Genes are placed on KEGG's reference pathway by orthology. The organism may not use every step.

[Reactions]
  1D-myo-Inositol 3-phosphate => myo-Inositol. 1D-myo-Inositol 3-phosphate + H2O <=> myo-Inositol + Orthophosphate (R01187, EC 3.1.3.25). Catalysed by myo-inositol-1(or 4)-monophosphatase: suhB1 (FIU90_01855), suhB3 (FIU90_09275).
  Inositol 1-phosphate => myo-Inositol. Inositol 1-phosphate + H2O <=> myo-Inositol + Orthophosphate (R01185, EC 3.1.3.25). Catalysed by myo-inositol-1(or 4)-monophosphatase: suhB1, suhB3.
  3-Oxopropanoate => Acetyl-CoA. 3-Oxopropanoate + CoA + NAD+ <=> Acetyl-CoA + CO2 + NADH + H+ (R00705, EC 1.2.1.18, 1.2.1.27). Catalysed by malonate-semialdehyde dehydrogenase (acetylating) / methylmalonate-semialdehyde dehydrogenase: mmsA (FIU90_14870).
  3-Oxopropanoate => Acetyl-CoA. 3-Oxopropanoate + CoA + NADP+ <=> Acetyl-CoA + CO2 + NADPH + H+ (R00706, EC 1.2.1.18). Catalysed by malonate-semialdehyde dehydrogenase (acetylating) / methylmalonate-semialdehyde dehydrogenase: mmsA.
  Glycerone phosphate => D-Glyceraldehyde 3-phosphate. D-Glyceraldehyde 3-phosphate <=> Glycerone phosphate (R01015, EC 5.3.1.1). Catalysed by triosephosphate isomerase (TIM): tpiA (FIU90_10480).
  myo-Inositol 4-phosphate => myo-Inositol. myo-Inositol 4-phosphate + H2O <=> myo-Inositol + Orthophosphate (R01186, EC 3.1.3.25). Catalysed by myo-inositol-1(or 4)-monophosphatase: suhB1, suhB3.

The pathway described above: Inositol phosphate metabolism - Erythrobacter sp. THAF29
KEGG pathway erf00562
Class: Metabolism > Carbohydrate metabolism
